Heparin biosynthesis in Mandrillus leucophaeus

Class: Glycan metabolism. Proteins placed by automatic annotation (unreviewed entries).

Member: heparosan-N-sulfate-glucuronate 5-epimerase (EC 5.1.3.17). Genes: ENSMLEG00000000746.1 (A0A2K5XAJ4)
  [heparosan-N-sulfate](n) = [heparan-N-sulfate](n) [RHEA:20197]
Member: [heparan sulfate]-glucosamine N-sulfotransferase (EC 2.8.2.8). Genes: ENSMLEG00000038733.1 (A0A2K5ZMK8)
  alpha-D-glucosaminyl-[heparan sulfate](n) + 3'-phosphoadenylyl sulfate = N-sulfo-alpha-D-glucosaminyl-[heparan sulfate](n) + adenosine 3',5'-bisphosphate + 2 H(+) [RHEA:21980]
Other members. Genes: ENSMLEG00000034414.1 (A0A2K5YXZ7), ENSMLEG00000034587.1 (A0A2K5YYW3), ENSMLEG00000034822.1 (A0A2K5Z088)
